Agmatine biosynthesis in Vibrio sinaloensis DSM 21326

Class: Amine and polyamine biosynthesis. Proteins placed by automatic annotation (unreviewed entries).

Sub-pathway: agmatine from L-arginine
Step 1 of 1: arginine decarboxylase (EC 4.1.1.19). Genes: speA (VISI1226_12656, E8M2X8)
  L-arginine + H(+) = agmatine + CO2 [RHEA:17641]
